L-threonine biosynthesis in Quercus lobata

Class: Amino-acid biosynthesis. Proteins placed by automatic annotation (unreviewed entries).

Sub-pathway: L-threonine from L-aspartate
Step 1 of 5: aspartate kinase (EC 2.7.2.4). Genes: LOC115976366 (A0A7N2KYG1), QL03p049700 (A0A7N2R1J9)
  L-aspartate + ATP = 4-phospho-L-aspartate + ADP [RHEA:23776]
Step 1 of 5: aspartate kinase (EC 2.7.2.4); homoserine dehydrogenase (EC 1.1.1.3). Genes: LOC115960042 (A0A7N2MH19), LOC115968272 (A0A7N2MV40)
  L-aspartate + ATP = 4-phospho-L-aspartate + ADP [RHEA:23776]
  L-homoserine + NADP(+) = L-aspartate 4-semialdehyde + NADPH + H(+) [RHEA:15761]
Step 2 of 5: aspartate-semialdehyde dehydrogenase (EC 1.2.1.11). Genes: LOC115982119 (A0A7N2R1C7)
  L-aspartate 4-semialdehyde + phosphate + NADP(+) = 4-phospho-L-aspartate + NADPH + H(+) [RHEA:24284]
Step 3 of 5: homoserine dehydrogenase (EC 1.1.1.3). Genes: LOC115982614 (A0A7N2QXG9)
  L-homoserine + NADP(+) = L-aspartate 4-semialdehyde + NADPH + H(+) [RHEA:15761]
Step 4 of 5: homoserine kinase (EC 2.7.1.39). Genes: LOC115992772 (A0A7N2LNF2)
  L-homoserine + ATP = O-phospho-L-homoserine + ADP + H(+) [RHEA:13985]
Step 5 of 5: threonine synthase (EC 4.2.3.1). Genes: LOC115976068 (A0A7N2KXF6), LOC115992559 (A0A7N2LLW9)
  O-phospho-L-homoserine + H2O = L-threonine + phosphate [RHEA:10840]
